A KEGG organism pathway
Organism: Asaia bogorensis (Prokaryotes > Bacteria > Alphaproteobacteria > Asaia)
Projected from a reference pathway through KEGG orthologs, so not all of it need apply to this organism.

Genes:
- Asbog_00777: dinucleoside polyphosphate hydrolase [K08311; EC 3.6.1.-]
- Asbog_00833: ribonuclease E [K08300; EC 3.1.26.12]
- eno (Asbog_01230): enolase/phosphopyruvate hydratase [K01689; EC 4.2.1.11]
- Asbog_02076: polynucleotide phosphorylase/polyadenylase [K00962; EC 2.7.7.8]
- Asbog_01585: RNA helicase [K11927; EC 5.6.2.7]
- Asbog_00385: RNA helicase [K11927; EC 5.6.2.7]
- Asbog_01290: RNA helicase [K11927; EC 5.6.2.7]
- Asbog_02469: DNA/RNA helicase [K05592; EC 5.6.2.7]
- recQ (Asbog_01252): DNA helicase RecQ [K03654; EC 5.6.2.4]
- rho (Asbog_02750): transcriptional regulator Rho [K03628]
- Asbog_01110: metal dependent hydrolase [K12574; EC 3.1.-.-]
- dnaK (Asbog_02818): chaperone DnaK [K04043]
- groEL (Asbog_01781): chaperonin GroEL [K04077; EC 5.6.1.7]
- hfq (Asbog_00264): RNA-binding chaperone Hfq [K03666]
- Asbog_01736: polyphosphate kinase [K00937; EC 2.7.4.1]
- Asbog_00775: polyA polymerase [K00970; EC 2.7.7.19]

The pathway described above: RNA degradation - Asaia bogorensis
KEGG pathway abg03018
Class: Genetic Information Processing > Folding, sorting and degradation

The correct processing, quality control and turnover of cellular RNA molecules are critical to many aspects in the expression of genetic information. In eukaryotes, two major pathways of mRNA decay exist and both pathways are initiated by poly(A) shortening of the mRNA. In the 5' to 3' pathway, this is followed by decapping which then permits the 5' to 3' exonucleolytic degradation of transcripts. In the 3' to 5' pathway, the exosome, a large multisubunit complex, plays a key role. The exosome exists in archaeal cells, too. In bacteria, endoribonuclease E, a key enzyme involved in RNA decay and processing, organizes a protein complex called degradosome. RNase E or R interacts with the phosphate-dependent exoribonuclease polynucleotide phosphorylase, DEAD-box helicases, and additional factors in the RNA-degrading complex.
